Transport in unclassified Bacteroidales [Alistipes] sp. CAG:514 (metagenomic species pangenome msp_0304)
Subsystem of Gut microbiome atlas model msp_0304, a genome-scale metabolic model of unclassified Bacteroidales [Alistipes] sp. CAG:514 (metagenomic species pangenome msp_0304). It holds 159 reactions.
The model file names no subsystems; reactions are grouped by the subsystem or pathway that their identifiers have in BiGG, VMH, KEGG or MetaCyc, so a group may be only a fragment of its pathway.

- 0.5 O2 [cytosol] + 4 H+ [cytosol] + 2 Cytochrome c2+ [cytosol] → H2O [cytosol] + 2 Cytochrome c3+ [cytosol] + 2 H+ [extracellularC]. cytochrome-c oxidase (2 protons translocated) (EC 1.9.3.1), no gene assigned.
- Cl- [boundary] ⇌ Cl- [cytosol]. t_Cl, no gene assigned.
- Sulfate [boundary] ⇌ Sulfate [cytosol]. t_Sulfate, no gene assigned.
- Cu2+ [boundary] ⇌ Cu2+ [cytosol]. t_Cu2+, no gene assigned.
- Mg [boundary] ⇌ Mg [cytosol]. t_Mg, no gene assigned.
- Ca2+ [boundary] ⇌ Ca2+ [cytosol]. t_Ca2+, no gene assigned.
- NH3 [boundary] ⇌ NH3 [cytosol]. t_NH3, no gene assigned.
- H2O [boundary] ⇌ H2O [cytosol]. t_H2O, no gene assigned.
- Biomass [boundary] ⇌ Biomass [cytosol]. t_Biomass, no gene assigned.
- Butyrate [boundary] ⇌ Butyrate [cytosol]. t_Butyrate, no gene assigned.
- D-Lactate [boundary] ⇌ D-Lactate [cytosol]. t_D-Lactate, no gene assigned.
- Ethanol [boundary] ⇌ Ethanol [cytosol]. t_Ethanol, no gene assigned.
- Formate [boundary] ⇌ Formate [cytosol]. t_Formate, no gene assigned.
- H2 [boundary] ⇌ H2 [cytosol]. t_H2, no gene assigned.
- L-Lactate [boundary] ⇌ L-Lactate [cytosol]. t_L-Lactate, no gene assigned.
- Nitrite [boundary] ⇌ Nitrite [cytosol]. t_Nitrite, no gene assigned.
- Phosphate [boundary] ⇌ Phosphate [cytosol]. t_Phosphate, no gene assigned.
- Propionate [boundary] ⇌ Propionate [cytosol]. t_Propionate, no gene assigned.
- O2 [boundary] ⇌ O2 [cytosol]. t_O2, no gene assigned.
- D-Glucose [boundary] ⇌ D-Glucose [cytosol]. t_D-Glucose, no gene assigned.
- CO2 [boundary] ⇌ CO2 [cytosol]. t_CO2, no gene assigned.
- Acetate [boundary] ⇌ Acetate [cytosol]. t_Acetate, no gene assigned.
- Succinate [boundary] ⇌ Succinate [cytosol]. t_Succinate, no gene assigned.
- (S,S)-2,3-Butanediol [boundary] ⇌ (S,S)-2,3-Butanediol [cytosol]. t_(S,S)-2,3-Butanediol, no gene assigned.
- H2S [boundary] ⇌ H2S [cytosol]. t_H2S, no gene assigned.
- Fe2+ [boundary] ⇌ Fe2+ [cytosol]. t_Fe2, no gene assigned.
- fe3 [boundary] ⇌ fe3 [cytosol]. t_fe3, no gene assigned.
- Acetaldehyde [boundary] ⇌ Acetaldehyde [cytosol]. t_Acetaldehyde, no gene assigned.
- Adenosine [boundary] ⇌ Adenosine [cytosol]. t_Adenosine, no gene assigned.
- AMP [boundary] ⇌ AMP [cytosol]. t_AMP, no gene assigned.
- Amylotriose [boundary] ⇌ Amylotriose [cytosol]. t_Amylotriose, no gene assigned.
- BIOT [boundary] ⇌ BIOT [cytosol]. t_BIOT, no gene assigned.
- Choline [boundary] ⇌ Choline [cytosol]. t_Choline, no gene assigned.
- Cytidine [boundary] ⇌ Cytidine [cytosol]. t_Cytidine, no gene assigned.
- Cytosine [boundary] ⇌ Cytosine [cytosol]. t_Cytosine, no gene assigned.
- D-Alanine [boundary] ⇌ D-Alanine [cytosol]. t_DAlanine, no gene assigned.
- Deoxyadenosine [boundary] ⇌ Deoxyadenosine [cytosol]. t_Deoxyadenosine, no gene assigned.
- Deoxycytidine [boundary] ⇌ Deoxycytidine [cytosol]. t_Deoxycytidine, no gene assigned.
- Deoxyguanosine [boundary] ⇌ Deoxyguanosine [cytosol]. t_Deoxyguanosine, no gene assigned.
- Deoxyinosine [boundary] ⇌ Deoxyinosine [cytosol]. t_Deoxyinosine, no gene assigned.
- Deoxyuridine [boundary] ⇌ Deoxyuridine [cytosol]. t_Deoxyuridine, no gene assigned.
- D-Ribose [boundary] ⇌ D-Ribose [cytosol]. t_DRibose, no gene assigned.
- GLUM [boundary] ⇌ GLUM [cytosol]. t_GLUM, no gene assigned.
- Glycerol [boundary] ⇌ Glycerol [cytosol]. t_Glycerol, no gene assigned.
- GSH [boundary] ⇌ GSH [cytosol]. t_GSH, no gene assigned.
- Guanine [boundary] ⇌ Guanine [cytosol]. t_Guanine, no gene assigned.
- H2S2O3 [boundary] ⇌ H2S2O3 [cytosol]. t_H2S2O3, no gene assigned.
- Heme [boundary] ⇌ Heme [cytosol]. t_Heme, no gene assigned.
- Homocysteine [boundary] ⇌ Homocysteine [cytosol]. t_Homocysteine, no gene assigned.
- HYXN [boundary] ⇌ HYXN [cytosol]. t_HYXN, no gene assigned.
- Inosine [boundary] ⇌ Inosine [cytosol]. t_Inosine, no gene assigned.
- LACT [boundary] ⇌ LACT [cytosol]. t_LACT, no gene assigned.
- L-Alanine [boundary] ⇌ L-Alanine [cytosol]. t_LAlanine, no gene assigned.
- L-Arabinose [boundary] ⇌ L-Arabinose [cytosol]. t_LArabinose, no gene assigned.
- L-Arginine [boundary] ⇌ L-Arginine [cytosol]. t_LArginine, no gene assigned.
- L-Asparagine [boundary] ⇌ L-Asparagine [cytosol]. t_LAsparagine, no gene assigned.
- L-Aspartate [boundary] ⇌ L-Aspartate [cytosol]. t_LAspartate, no gene assigned.
- L-Cysteine [boundary] ⇌ L-Cysteine [cytosol]. t_LCysteine, no gene assigned.
- L-Glutamate [boundary] ⇌ L-Glutamate [cytosol]. t_LGlutamate, no gene assigned.
- L-Glutamine [boundary] ⇌ L-Glutamine [cytosol]. t_LGlutamine, no gene assigned.
- L-Histidine [boundary] ⇌ L-Histidine [cytosol]. t_LHistidine, no gene assigned.
- L-Inositol [boundary] ⇌ L-Inositol [cytosol]. t_LInositol, no gene assigned.
- L-Isoleucine [boundary] ⇌ L-Isoleucine [cytosol]. t_LIsoleucine, no gene assigned.
- L-Leucine [boundary] ⇌ L-Leucine [cytosol]. t_LLeucine, no gene assigned.
- L-Lysine [boundary] ⇌ L-Lysine [cytosol]. t_LLysine, no gene assigned.
- L-Methionine [boundary] ⇌ L-Methionine [cytosol]. t_LMethionine, no gene assigned.
- L-Phenylalanine [boundary] ⇌ L-Phenylalanine [cytosol]. t_LPhenylalanine, no gene assigned.
- L-Threonine [boundary] ⇌ L-Threonine [cytosol]. t_LThreonine, no gene assigned.
- L-Tryptophan [boundary] ⇌ L-Tryptophan [cytosol]. t_LTryptophan, no gene assigned.
- L-Tyrosine [boundary] ⇌ L-Tyrosine [cytosol]. t_LTyrosine, no gene assigned.
- L-Valine [boundary] ⇌ L-Valine [cytosol]. t_LValine, no gene assigned.
- Maltose [boundary] ⇌ Maltose [cytosol]. t_Maltose, no gene assigned.
- Niacin [boundary] ⇌ Niacin [cytosol]. t_Niacin, no gene assigned.
- Ornithine [boundary] ⇌ Ornithine [cytosol]. t_Ornithine, no gene assigned.
- PPi [boundary] ⇌ PPi [cytosol]. t_PPi, no gene assigned.
- XAN [boundary] ⇌ XAN [cytosol]. t_XAN, no gene assigned.
- 5'-Deoxyadenosine [boundary] ⇌ 5'-Deoxyadenosine [cytosol]. t_5Deoxyadenosine, no gene assigned.
- Acetoacetate [boundary] ⇌ Acetoacetate [cytosol]. t_Acetoacetate, no gene assigned.
- Calomide [boundary] ⇌ Calomide [cytosol]. t_Calomide, no gene assigned.
- Carnosine [boundary] ⇌ Carnosine [cytosol]. t_Carnosine, no gene assigned.
- Cbl [boundary] ⇌ Cbl [cytosol]. t_Cbl, no gene assigned.
- Citrate [boundary] ⇌ Citrate [cytosol]. t_Citrate, no gene assigned.
- Cys-Gly [boundary] ⇌ Cys-Gly [cytosol]. t_CysGly, no gene assigned.
- Glycine [boundary] ⇌ Glycine [cytosol]. t_Glycine, no gene assigned.
- Glycolaldehyde [boundary] ⇌ Glycolaldehyde [cytosol]. t_Glycolaldehyde, no gene assigned.
- L-Proline [boundary] ⇌ L-Proline [cytosol]. t_LProline, no gene assigned.
- Maltohexaose [boundary] ⇌ Maltohexaose [cytosol]. t_Maltohexaose, no gene assigned.
- Methanol [boundary] ⇌ Methanol [cytosol]. t_Methanol, no gene assigned.
- N-Acetyl-D-glucosamine [boundary] ⇌ N-Acetyl-D-glucosamine [cytosol]. t_NAcetylDglucosamine, no gene assigned.
- Putrescine [boundary] ⇌ Putrescine [cytosol]. t_Putrescine, no gene assigned.
- Pyridoxal [boundary] ⇌ Pyridoxal [cytosol]. t_Pyridoxal, no gene assigned.
- Riboflavin [boundary] ⇌ Riboflavin [cytosol]. t_Riboflavin, no gene assigned.
- Sorbitol [boundary] ⇌ Sorbitol [cytosol]. t_Sorbitol, no gene assigned.
- Spermidine [boundary] ⇌ Spermidine [cytosol]. t_Spermidine, no gene assigned.
- Sucrose [boundary] ⇌ Sucrose [cytosol]. t_Sucrose, no gene assigned.
- Taurine [boundary] ⇌ Taurine [cytosol]. t_Taurine, no gene assigned.
- Thiamin [boundary] ⇌ Thiamin [cytosol]. t_Thiamin, no gene assigned.
- Thyminose [boundary] ⇌ Thyminose [cytosol]. t_Thyminose, no gene assigned.
- TRHL [boundary] ⇌ TRHL [cytosol]. t_TRHL, no gene assigned.
- Uracil [boundary] ⇌ Uracil [cytosol]. t_Uracil, no gene assigned.
- Uridine [boundary] ⇌ Uridine [cytosol]. t_Uridine, no gene assigned.
- Mn2+ [boundary] ⇌ Mn2+ [cytosol]. t_Mn2+, no gene assigned.
- Formaldehyde [boundary] ⇌ Formaldehyde [cytosol]. t_Formaldehyde, no gene assigned.
- Fumarate [boundary] ⇌ Fumarate [cytosol]. t_Fumarate, no gene assigned.
- Oxidized glutathione [boundary] ⇌ Oxidized glutathione [cytosol]. t_Oxidized glutathione, no gene assigned.
- Adenine [boundary] ⇌ Adenine [cytosol]. t_Adenine, no gene assigned.
- Nicotinamide [boundary] ⇌ Nicotinamide [cytosol]. t_Nicotinamide, no gene assigned.
- 4-Hydroxybenzoate [boundary] ⇌ 4-Hydroxybenzoate [cytosol]. t_4-Hydroxybenzoate, no gene assigned.
- Co2+ [boundary] ⇌ Co2+ [cytosol]. t_Co2+, no gene assigned.
- D-Arabinose [boundary] ⇌ D-Arabinose [cytosol]. t_D-Arabinose, no gene assigned.
- D-Glutamate [boundary] ⇌ D-Glutamate [cytosol]. t_D-Glutamate, no gene assigned.
- Chorismate [boundary] ⇌ Chorismate [cytosol]. t_Chorismate, no gene assigned.
- Folate [boundary] ⇌ Folate [cytosol]. t_Folate, no gene assigned.
- N-Acetyl-D-mannosamine [boundary] ⇌ N-Acetyl-D-mannosamine [cytosol]. t_N-Acetyl-D-mannosamine, no gene assigned.
- Siroheme [boundary] ⇌ Siroheme [cytosol]. t_Siroheme, no gene assigned.
- Menaquinone 7 [boundary] ⇌ Menaquinone 7 [cytosol]. t_Menaquinone 7, no gene assigned.
- NADH [cytosol] + 5 H+ [cytosol] + Menaquinone 7 [cytosol] → NAD [cytosol] + mql7 [cytosol] + 4 H+ [extracellularC]. NADH dehydrogenase (menaquinone-7 & 4 protons) (EC 1.6.5.3), no gene assigned.
- NADH [cytosol] + 3 H+ [cytosol] + Menaquinone 7 [cytosol] → NAD [cytosol] + mql7 [cytosol] + 2 H+ [extracellularC]. NADH dehydrogenase (Menaquinone 7 & 2 protons), no gene assigned.
- 2-Demethylmenaquinone 8 [boundary] ⇌ 2-Demethylmenaquinone 8 [cytosol]. t_2-Demethylmenaquinone 8, no gene assigned.
- NADH [cytosol] + 2-Demethylmenaquinone 8 [cytosol] + H+ [extracellularC] → NAD [cytosol] + 2-Demethylmenaquinol 8 [cytosol]. NADH dehydrogenase (demethylmenaquinone-8 & 3 protons) (periplasm) (EC 1.6.5.3), no gene assigned.
- NADH [cytosol] + 3.8 H+ [cytosol] + 2-Demethylmenaquinone 8 [cytosol] → NAD [cytosol] + 2-Demethylmenaquinol 8 [cytosol] + 2.8 H+ [extracellularC]. NADH dehydrogenase (demethylmenaquinone-8 & 2.8 protons) (EC 1.6.5.3), no gene assigned.
- Menaquinone 8 [boundary] ⇌ Menaquinone 8 [cytosol]. t_Menaquinone 8, no gene assigned.
- NADH [cytosol] + 4 H+ [cytosol] + Menaquinone 8 [cytosol] → NAD [cytosol] + Menaquinol 8 [cytosol] + 3 H+ [extracellularC]. NADH dehydrogenase (menaquinone-8 & 3 protons) (periplasm) (EC 1.6.5.3), no gene assigned.
- NADH [cytosol] + 3 H+ [cytosol] + Menaquinone 8 [cytosol] → NAD [cytosol] + Menaquinol 8 [cytosol] + 2 H+ [extracellularC]. NADH dehydrogenase (menaquinone-8 & 2 protons) (EC 1.6.5.3), no gene assigned.
- Ubiquinone-8 [boundary] ⇌ Ubiquinone-8 [cytosol]. t_Ubiquinone-8, no gene assigned.
- 2-Oxobutyrate [boundary] ⇌ 2-Oxobutyrate [cytosol]. t_2-Oxobutyrate, no gene assigned.
- 3MOP [boundary] ⇌ 3MOP [cytosol]. t_3MOP, no gene assigned.
- ABEE [boundary] ⇌ ABEE [cytosol]. t_ABEE, no gene assigned.
- Neu5Ac [boundary] ⇌ Neu5Ac [cytosol]. t_Neu5Ac, no gene assigned.
- Glycerol-3-phosphate [boundary] ⇌ Glycerol-3-phosphate [cytosol]. t_Glycerol-3-phosphate, no gene assigned.
- H+ [boundary] ⇌ H+ [cytosol]. t_H+, no gene assigned.
- indol [boundary] ⇌ indol [cytosol]. t_indol, no gene assigned.
- Nicotinamide ribonucleotide [boundary] ⇌ Nicotinamide ribonucleotide [cytosol]. t_Nicotinamide ribonucleotide, no gene assigned.
- PAN [boundary] ⇌ PAN [cytosol]. t_PAN, no gene assigned.
- Pyridoxal phosphate [boundary] ⇌ Pyridoxal phosphate [cytosol]. t_Pyridoxal phosphate, no gene assigned.
- Zn2+ [boundary] ⇌ Zn2+ [cytosol]. t_Zn2+, no gene assigned.
- meso-2,6-Diaminopimelate [boundary] ⇌ meso-2,6-Diaminopimelate [cytosol]. t_meso-2,6-Diaminopimelate, no gene assigned.
- L-Serine [boundary] ⇌ L-Serine [cytosol]. t_L-Serine, no gene assigned.
- D-Fructose [boundary] ⇌ D-Fructose [cytosol]. t_D-Fructose, no gene assigned.
- D-Mannose [boundary] ⇌ D-Mannose [cytosol]. t_D-Mannose, no gene assigned.
- L-Rhamnose [boundary] ⇌ L-Rhamnose [cytosol]. t_L-Rhamnose, no gene assigned.
- beta D-Galactose [boundary] ⇌ beta D-Galactose [cytosol]. t_beta D-Galactose, no gene assigned.
- L-Fucose [boundary] ⇌ L-Fucose [cytosol]. t_L-Fucose, no gene assigned.
- Arabinan [boundary] ⇌ Arabinan [cytosol]. t_Arabinan, no gene assigned.
- Starch [boundary] ⇌ Starch [cytosol]. t_Starch, no gene assigned.
- octanoate [boundary] ⇌ octanoate [cytosol]. t_octanoate, no gene assigned.
- Melibiose [boundary] ⇌ Melibiose [cytosol]. t_Melibiose, no gene assigned.
- Amylose [boundary] ⇌ Amylose [cytosol]. t_Amylose, no gene assigned.
- Melitose [boundary] ⇌ Melitose [cytosol]. t_Raffinose_Melitose, no gene assigned.
- Isovaleric acid [boundary] ⇌ Isovaleric acid [cytosol]. t_Isovaleric_acid, no gene assigned.
- H2O2 [boundary] ⇌ H2O2 [cytosol]. t_H2O2, no gene assigned.
- NO [boundary] ⇌ NO [cytosol]. t_Nitric_oxide, no gene assigned.
- NADH [cytosol] + 4 H+ [cytosol] + Ubiquinone-8 [cytosol] → NAD [cytosol] + Ubiquinol-8 [cytosol] + 3 H+ [extracellularC]. NADH dehydrogenase (ubiquinone-8 & 3 protons) (periplasm) (EC 1.6.5.3), no gene assigned.
- QH2 [cytosol] → Q [cytosol] + 2 H+ [extracellularC]. NADH:ubiquinone oxidoreductase (EC 1.6.5.3, 1.6.99.3), no gene assigned.
- NADH [cytosol] + 5 H+ [cytosol] + Ubiquinone-8 [cytosol] → NAD [cytosol] + Ubiquinol-8 [cytosol] + 4 H+ [extracellularC]. NADH dehydrogenase (ubiquinone-8 & 4 protons) (EC 1.6.5.3), no gene assigned.
- NADH [cytosol] + 5 H+ [cytosol] + methylmenaquinone 7 [cytosol] → NAD [cytosol] + methymenaquinol 7 [cytosol] + 4 H+ [extracellularC]. NADH dehydrogenase (methylmenaquinone-7 & 4 protons) (EC 1.6.5.3), no gene assigned.
- NADH [cytosol] + 4.5 H+ [cytosol] + Ubiquinone-8 [cytosol] → NAD [cytosol] + Ubiquinol-8 [cytosol] + 3.5 H+ [extracellularC]. NADH dehydrogenase (ubiquinone-8 & 3.5 protons) (EC 1.6.5.3), no gene assigned.
- Sulfite [boundary] ⇌ Sulfite [cytosol]. t_Sulfite, no gene assigned.
- N2 [boundary] ⇌ N2 [cytosol]. t_Nitrogen, no gene assigned.